Molybdopterin biosynthesis in Thermococcus kodakarensis KOD1

Class: Cofactor biosynthesis. Proteins placed by automatic annotation (unreviewed entries).

Member: molybdopterin molybdotransferase (EC 2.10.1.1). Genes: TK1282 (Q5JGM9)
  adenylyl-molybdopterin + molybdate = Mo-molybdopterin + AMP + H(+) [RHEA:35047]
Other members. Genes: TK2118 (Q5JEX1), TK0541 (Q5JF26)
